Organism: Geobacter argillaceus. Proteins placed by automatic annotation (unreviewed entries).

Sub-pathway: prephenate from chorismate
Step 1 of 1: chorismate mutase (EC 5.4.99.5); prephenate dehydratase (EC 4.2.1.51). Genes: JN12_00617 (A0A562WQM3)
  chorismate = prephenate [RHEA:13897]
  prephenate + H(+) = 3-phenylpyruvate + CO2 + H2O [RHEA:21648]

Pathway: prephenate biosynthesis (metabolic intermediate biosynthesis) in Geobacter argillaceus.
